Pathway: Ribosome - Solicola gregarius
KEGG pathway sgrg03010
Organism: Solicola gregarius (Prokaryotes > Bacteria > Actinomycetota > Solicola)
The steps and any description are KEGG's general ones. This genome's genes are matched to them by orthology.
Class: Genetic Information Processing > Translation

Genes
  L0C25_22230: 23S ribosomal RNA [K01980]
  rrf (L0C25_22225): 5S ribosomal RNA [K01985]
  rpsB (L0C25_18060): 30S ribosomal protein S2 [K02967]
  rpsC (L0C25_14520): 30S ribosomal protein S3 [K02982]
  rpsD (L0C25_14740): 30S ribosomal protein S4 [K02986]
  rpsE (L0C25_14575): 30S ribosomal protein S5 [K02988]
  rpsF (L0C25_09745): 30S ribosomal protein S6 [K02990]
  rpsG (L0C25_14455): 30S ribosomal protein S7 [K02992]
  rpsH (L0C25_14560): 30S ribosomal protein S8 [K02994]
  rpsI (L0C25_14845): 30S ribosomal protein S9 [K02996]
  rpsJ (L0C25_14485): 30S ribosomal protein S10 [K02946]
  rpsK (L0C25_14735): 30S ribosomal protein S11 [K02948]
  rpsL (L0C25_14450): 30S ribosomal protein S12 [K02950]
  rpsM (L0C25_14730): 30S ribosomal protein S13 [K02952]
  L0C25_14555: type Z 30S ribosomal protein S14 [K02954]
  rpsO (L0C25_18455): 30S ribosomal protein S15 [K02956]
  rpsP (L0C25_17970): 30S ribosomal protein S16 [K02959]
  rpsQ (L0C25_14535): 30S ribosomal protein S17 [K02961]
  rpsR (L0C25_09735): 30S ribosomal protein S18 [K02963]
  rpsS (L0C25_14510): 30S ribosomal protein S19 [K02965]
  rpsT (L0C25_01380): 30S ribosomal protein S20 [K02968]
  rplA (L0C25_14325): 50S ribosomal protein L1 [K02863]
  rplB (L0C25_14505): 50S ribosomal protein L2 [K02886]
  rplC (L0C25_14490): 50S ribosomal protein L3 [K02906]
  rplD (L0C25_14495): 50S ribosomal protein L4 [K02926]
  rplE (L0C25_14550): 50S ribosomal protein L5 [K02931]
  rplF (L0C25_14565): 50S ribosomal protein L6 [K02933]
  rplI (L0C25_09730): 50S ribosomal protein L9 [K02939]
  rplK (L0C25_14320): 50S ribosomal protein L11 [K02867]
  rplL (L0C25_14350): 50S ribosomal protein L7/L12 [K02935]
  rplM (L0C25_14840): 50S ribosomal protein L13 [K02871]
  rplN (L0C25_14540): 50S ribosomal protein L14 [K02874]
  rplO (L0C25_14585): 50S ribosomal protein L15 [K02876]
  rplP (L0C25_14525): 50S ribosomal protein L16 [K02878]
  rplQ (L0C25_14750): 50S ribosomal protein L17 [K02879]
  rplR (L0C25_14570): 50S ribosomal protein L18 [K02881]
  rplS (L0C25_17995): 50S ribosomal protein L19 [K02884]
  rplT (L0C25_22315): 50S ribosomal protein L20 [K02887]
  rplU (L0C25_17515): 50S ribosomal protein L21 [K02888]
  rplV (L0C25_14515): 50S ribosomal protein L22 [K02890]
  rplW (L0C25_14500): 50S ribosomal protein L23 [K02892]
  rplX (L0C25_14545): 50S ribosomal protein L24 [K02895]
  L0C25_05670: 50S ribosomal protein L25/general stress protein Ctc [K02897]
  rpmA (L0C25_17520): 50S ribosomal protein L27 [K02899]
  rpmB (L0C25_01050): 50S ribosomal protein L28 [K02902]
  rpmC (L0C25_14530): 50S ribosomal protein L29 [K02904]
  rpmD (L0C25_14580): 50S ribosomal protein L30 [K02907]
  rpmE (L0C25_02635): 50S ribosomal protein L31 [K02909]
  rpmF (L0C25_19705): 50S ribosomal protein L32 [K02911]
  rpmG (L0C25_14260): 50S ribosomal protein L33 [K02913]
  rpmH (L0C25_09930): 50S ribosomal protein L34 [K02914]
  L0C25_22320: 50S ribosomal protein L35 [K02916]
  rpmJ (L0C25_14725): 50S ribosomal protein L36 [K02919]
